# Valine, leucine and isoleucine biosynthesis - Bacillus paramycoides JYZ-SD5
KEGG pathway bpay00290
Organism: Bacillus paramycoides JYZ-SD5 (Prokaryotes > Bacteria > Bacilli > Caryophanales)
The steps and any description are KEGG's general ones. This genome's genes are matched to them by orthology.
Only part of this genome's gene assignments is listed here.
Class: Metabolism > Amino acid metabolism

Reactions:
  Pyruvate => (S)-2-Acetolactate. (S)-2-Acetolactate + CO2 <=> 2 Pyruvate (R00226, EC 2.2.1.6). Catalysed by acetolactate synthase I/III small subunit: ilvN (AAG068_07055).
  2-Oxobutanoate => (S)-2-Aceto-2-hydroxybutanoate. Pyruvate + 2-Oxobutanoate <=> (S)-2-Aceto-2-hydroxybutanoate + CO2 (R08648, EC 2.2.1.6). Catalysed by acetolactate synthase I/III small subunit: ilvN.
  L-Threonine => 2-Oxobutanoate. L-Threonine <=> 2-Oxobutanoate + Ammonia (R00996, EC 4.3.1.19). Catalysed by threonine dehydratase: ilvA (AAG068_09050).
  3-Methyl-2-oxobutanoic acid => L-Valine. L-Valine + H2O + NAD+ <=> 3-Methyl-2-oxobutanoic acid + Ammonia + NADH + H+ (R01434, EC 1.4.1.9). Catalysed by leucine dehydrogenase: AAG068_20900.
  (S)-3-Methyl-2-oxopentanoic acid => L-Isoleucine. L-Isoleucine + NAD+ + H2O <=> (S)-3-Methyl-2-oxopentanoic acid + Ammonia + NADH + H+ (R02196, EC 1.4.1.9). Catalysed by leucine dehydrogenase: AAG068_20900.
  L-Leucine <=> 4-Methyl-2-oxopentanoate. L-Leucine + H2O + NAD+ <=> 4-Methyl-2-oxopentanoate + Ammonia + NADH + H+ (R01088, EC 1.4.1.9). Catalysed by leucine dehydrogenase: AAG068_20900.

Modules complete in this genome:
  Isoleucine biosynthesis, threonine => 2-oxobutanoate => isoleucine (M00570)
